MapMan bin: Cell cycle organisation > mitosis and meiosis > chromosome segregation > centromere assembly and maintenance > centromere maintenance factor (GIP)
Species: Carica papaya
Database: MapMan bin assignment (PLAZA 5.0)
Identifier: 13.3.2.2.2
Parent bin: Cell cycle organisation > mitosis and meiosis > chromosome segregation > centromere assembly and maintenance

Genes assigned to this bin (2):
- Cpa.g.sc116.84
- Cpa.g.sc883.1
